AGORA2 Klebsiella michiganensis FDAARGOS 66: Tetrahydrobiopterin metabolism
Organism: Klebsiella michiganensis FDAARGOS 66
3 reactions and 2 genes.
Reactions are grouped by the subsystem they have in other AGORA2 strains.

reaction | equation | compartment | EC | gene rule | PMID
6, 7-Dihydropteridine Reductase | 6,7-dihydrobiopterin + H+ + NADH => NAD+ + 5,6,7,8-tetrahydrobiopterin | cytoplasm | 1.5.1.34 | Klebsiella_michiganensis_FDAARGOS_66__.RAST.CDS.3503 | -
GTP Cyclohydrolase I | GTP + H2O => 7,8-dihydroneopterin 3-triphosphate(4-) + Formate + H+ | cytoplasm | 3.5.4.16 | Klebsiella_michiganensis_FDAARGOS_66__.RAST.CDS.6014 | -
NADPH:6, 7-Dihydropteridine Oxidoreductase Ec:1.5.1.34 | 6,7-dihydrobiopterin + H+ + NADPH => NADP+ + 5,6,7,8-tetrahydrobiopterin | cytoplasm | - | Klebsiella_michiganensis_FDAARGOS_66__.RAST.CDS.3503 | -

Genes: Klebsiella_michiganensis_FDAARGOS_66__.RAST.CDS.3503, Klebsiella_michiganensis_FDAARGOS_66__.RAST.CDS.6014